Pathway: Pantothenate and CoA biosynthesis - Sulfitobacter rhodophyticola
KEGG pathway srhd00770
Organism: Sulfitobacter rhodophyticola (Prokaryotes > Bacteria > Alphaproteobacteria > Sulfitobacter)
The steps and any description are KEGG's general ones. This genome's genes are matched to them by orthology.
Only part of this genome's gene assignments is listed here.
Class: Metabolism > Metabolism of cofactors and vitamins

## Reactions
Pantetheine 4'-phosphate <=> Dephospho-CoA. ATP + Pantetheine 4'-phosphate <=> Diphosphate + Dephospho-CoA (R03035, EC 2.7.7.3). Catalysed by pantetheine-phosphate adenylyltransferase: coaD (AB4X18_03520).
Pantetheine 4'-phosphate <=> Dephospho-CoA. Dephospho-CoA + H2O <=> Pantetheine 4'-phosphate + AMP (R03036, EC 3.6.1.9). Catalysed by nucleoside triphosphate diphosphatase: mazG (AB4X18_06045).
CoA + Apo-[acyl-carrier protein] => Acyl-carrier protein + Adenosine 3',5'-bisphosphate. CoA + Apo-[acyl-carrier protein] <=> Adenosine 3',5'-bisphosphate + Acyl-carrier protein (R01625, EC 2.7.8.7). Catalysed by holo-[acyl-carrier protein] synthase: acpS (AB4X18_17680).
Pyruvate => (S)-2-Acetolactate. (S)-2-Acetolactate + CO2 <=> 2 Pyruvate (R00226, EC 2.2.1.6). Catalysed by acetolactate synthase I/III small subunit: ilvN (AB4X18_03945).
(S)-2-Acetolactate => (R)-2,3-Dihydroxy-3-methylbutanoate. (R)-2,3-Dihydroxy-3-methylbutanoate + NADP+ <=> (S)-2-Acetolactate + NADPH + H+ (R04439, EC 1.1.1.86). Catalysed by ketol-acid reductoisomerase: ilvC (AB4X18_02065).
5,6-Dihydrouracil <=> Uracil. 5,6-Dihydrouracil + NAD+ <=> Uracil + NADH + H+ (R00977, EC 1.3.1.1). Catalysed by dihydropyrimidine dehydrogenase (NAD+) subunit PreA: preA (AB4X18_11615).
